nitric oxide biosynthesis II (mammals)

Organism: Zea mays Oh7B
Source: MaizeGDB_E2P2_Oh7B E2P2 pathway table (computationally predicted pathway/genome database)

Identifier: PWY-4983
Synonyms: L-citrulline-NO cycle; L-citrulline-nitric oxide cycle
Pathway class: L-arginine Degradation; Nitric Oxide Biosynthesis; L-arginine Biosynthesis
Evidence in the reference record: computational

Summary (from the reference record of this pathway):
General background: The metabolism of L-arginine comprises various pathways that overlap and interconnect with each other such as the arginine biosynthesis II (acetyl cycle), urea cycle and the citrulline-nitric oxide cycle (this pathway). Nitric oxide (NO), the main product of this cycle, has been established for some time as a unique type of biological messenger in animal cells [PMID 17513437]. Moreover, also plants have been shown to produce NO in a variety of biochemical and chemical processes. NO has been reported to play an important role in signal transduction pathways and is included in such vital physiological responses as modulation of hormonal, wounding and defense responses, and regulation of cell death [PMID 11286923] [PMID 15231269]. About the pathway: The biosynthesis of NO in both plants and animals is primarily catalyzed by nitric oxide synthase (NOS). The debate whether or not NOS exists and operates in plants is ongoing. However, a nitric oxide synthase (AtNOS1) producing NO while converting L-arginine to citrulline has been identified and partially characterized in Arabidopsis thaliana [PMID 14526079]. Nevertheless, the controversies about the enzyme [PMID 17030145] demands further investigation to shed light on biosynthesis and regulation of NO production in plants. Argininosuccinate synthetase (ASS, EC 6.3.4.5) catalyses the condensation of citrulline and aspartate to form argininosuccinate, the immediate precursor of arginine. This enzyme has not yet been identified in Arabidopsis thaliana but the presence of argininosuccinate in Arabidopsis substantiates the existence of the reaction. The final step, the reversible conversion of argininosuccinate to arginate and fumarate catalyzed by the argininosuccinate lyase has been demonstrated in Arabidopsis; the enzyme was partially purified and characterized from Arabidopsis leaves [PMID 17651442]. This enzyme, together with argininosuccinate synthetase is also constituent of the arginine biosynthesis and the urea cycle indicating the complex regulation of these pathways in plants.

Reactions in order:
1. 2 L-arginine + 3 NADPH + H+ + 4 dioxygen => 2 L-citrulline + 2 nitric oxide + 3 NADP+ + 4 H2O (EC 1.14.13.39; NITRIC-OXIDE-SYNTHASE-RXN)
   enzyme: nitric-oxide synthase (NADPH), encoded by Zm00038ab199160, Zm00038ab213500, Zm00038ab318170
   follows step 3
2. L-aspartate + L-citrulline + ATP => H+ + L-arginino-succinate + diphosphate + AMP (EC 6.3.4.5; ARGSUCCINSYN-RXN)
   enzyme: argininosuccinate synthase, encoded by Zm00038ab387300
3. L-arginino-succinate => L-arginine + fumarate (EC 4.3.2.1; ARGSUCCINLYA-RXN)
   enzyme: argininosuccinate lyase, encoded by Zm00038ab413150

Genes (5): Zm00038ab199160, Zm00038ab213500, Zm00038ab318170, Zm00038ab387300, Zm00038ab413150
